Organism: Mus musculus (translated from human by orthology)

Regulation collected from pathway and interaction resources:
Signalling regulators without a cited paper, each activates [this gene product]: Mlst8, Mtor, Rptor [Wang]
Signalling regulators without a cited paper, each acts on [this gene product]: Trim24 [PhosphoPoint]
Ar (Androgen receptor) regulates transcription of [this gene product] [HTRIdb; PMID 20610535]
Binding partners, no direction known: Dnm2 [HPRD, SPIKE; PMID 16169070]; Eif3a [HINT, IntAct, SPIKE, Wang; PMID 17353931, 23623729, 33961781, 17145710]; Eif3b [HINT, IntAct, Wang; PMID 18599441, 33961781, 35271311]; Eif3c [HINT, Wang; PMID 23623729, 33961781]; Eif3d [HINT, HPRD, Wang; PMID 23623729, 33961781, 35271311, 11590142]; Eif3e [DIP, HINT, HPRD, IntAct, SPIKE, Wang; PMID 18599441, 23623729, 25171412, 29401259, 32680882, 32883864, 33289941, 33961781, 35489072, 37802027, 38287194, 38641729, 11590142, 16189514]; Eif3f [HINT, Wang; PMID 23623729, 32680882, 32883864, 33289941, 33961781, 35489072, 37802027, 38287194, 38641729]; Eif3g [HINT, Wang; PMID 33961781, 35271311]; Eif3h [HINT, Wang; PMID 19615732, 23623729, 32680882, 32883864, 33289941, 33961781, 35489072, 37802027, 38641729]; Eif3i [HINT, Wang; PMID 33961781, 35271311]; Eif3k [DIP, HINT, HPRD, HuRI, IntAct, SPIKE, Wang; PMID 18599441, 19748344, 23623729, 25171412, 29401259, 32680882, 32883864, 33289941, 33961781, 35271311, 35489072, 37802027, 38287194, 38641729, 16189514, 21516116, 25416956, 32296183]; Eif3m [HINT, Wang; PMID 23623729, 33961781, 35271311]; Smad2 [HPRD, SPIKE; PMID 15231748]; Xrn2 [HPRD, SPIKE; PMID 15231747, 16189514]

Target: Eif3l
Identifier: Q8QZY1
Protein name: Eukaryotic translation initiation factor 3 subunit L